Pathway: Terpenoid backbone biosynthesis - Abyssibius alkaniclasticus
KEGG pathway aalk00900
Organism: Abyssibius alkaniclasticus (Prokaryotes > Bacteria > Alphaproteobacteria > Abyssibius)
The steps and any description are KEGG's general ones. This genome's genes are matched to them by orthology.
Class: Metabolism > Metabolism of terpenoids and polyketides

Terpenoids, also known as isoprenoids, are a large class of natural products consisting of isoprene (C5) units. There are two biosynthetic pathways, the mevalonate pathway and the non-mevalonate pathway or the MEP/DOXP pathway, for the terpenoid building blocks: isopentenyl diphosphate (IPP) and dimethylallyl diphosphate (DMAPP). The action of prenyltransferases then generates higher-order building blocks: geranyl diphosphate (GPP), farsenyl diphosphate (FPP), and geranylgeranyl diphosphate (GGPP), which are the precursors of monoterpenoids (C10), sesquiterpenoids (C15), and diterpenoids (C20), respectively. Condensation of these building blocks gives rise to the precursors of sterols (C30) and carotenoids (C40). The MEP/DOXP pathway is absent in higher animals and fungi, but in green plants the MEP/DOXP and mevalonate pathways co-exist in separate cellular compartments. The MEP/DOXP pathway, operating in the plastids, is responsible for the formation of essential oil monoterpenes and linalyl acetate, some sesquiterpenes, diterpenes, and carotenoids and phytol. The mevalonate pathway, operating in the cytosol, gives rise to triterpenes, sterols, and most sesquiterpenes.

C5 isoprenoid biosynthesis, non-mevalonate pathway (module M00096, partly present)
1) D-Glyceraldehyde 3-phosphate + Pyruvate <=> 1-Deoxy-D-xylulose 5-phosphate. Pyruvate + D-Glyceraldehyde 3-phosphate <=> 1-Deoxy-D-xylulose 5-phosphate + CO2 (R05636, EC 2.2.1.7). Catalysed by 1-deoxy-D-xylulose-5-phosphate synthase: dxs (LGT41_0003900).
2) 1-Deoxy-D-xylulose 5-phosphate => 2-C-Methyl-D-erythritol 4-phosphate. 2-C-Methyl-D-erythritol 4-phosphate + NADP+ <=> 1-Deoxy-D-xylulose 5-phosphate + NADPH + H+ (R05688, EC 1.1.1.267). Catalysed by 1-deoxy-D-xylulose-5-phosphate reductoisomerase: dxr (LGT41_0013040).
3) 2-C-Methyl-D-erythritol 4-phosphate => 4-(Cytidine 5'-diphospho)-2-C-methyl-D-erythritol. 2-C-Methyl-D-erythritol 4-phosphate + CTP <=> 4-(Cytidine 5'-diphospho)-2-C-methyl-D-erythritol + Diphosphate (R05633, EC 2.7.7.60). Catalysed by 2-C-methyl-D-erythritol 4-phosphate cytidylyltransferase / 2-C-methyl-D-erythritol 2,4-cyclodiphosphate synthase: LGT41_0012700.
4) 4-(Cytidine 5'-diphospho)-2-C-methyl-D-erythritol => 2-Phospho-4-(cytidine 5'-diphospho)-2-C-methyl-D-erythritol. 4-(Cytidine 5'-diphospho)-2-C-methyl-D-erythritol + ATP <=> 2-Phospho-4-(cytidine 5'-diphospho)-2-C-methyl-D-erythritol + ADP (R05634, EC 2.7.1.148). Catalysed by 4-diphosphocytidyl-2-C-methyl-D-erythritol kinase: LGT41_0000750.
5) 2-Phospho-4-(cytidine 5'-diphospho)-2-C-methyl-D-erythritol => 2-C-Methyl-D-erythritol 2,4-cyclodiphosphate. 2-Phospho-4-(cytidine 5'-diphospho)-2-C-methyl-D-erythritol <=> 2-C-Methyl-D-erythritol 2,4-cyclodiphosphate + CMP (R05637, EC 4.6.1.12). Catalysed by 2-C-methyl-D-erythritol 4-phosphate cytidylyltransferase / 2-C-methyl-D-erythritol 2,4-cyclodiphosphate synthase: LGT41_0012700.
6) 2-C-Methyl-D-erythritol 2,4-cyclodiphosphate => 1-Hydroxy-2-methyl-2-butenyl 4-diphosphate. 2-C-Methyl-D-erythritol 2,4-cyclodiphosphate + 2 Reduced ferredoxin <=> 1-Hydroxy-2-methyl-2-butenyl 4-diphosphate + H2O + 2 Oxidized ferredoxin (R08689, EC 1.17.7.1). Catalysed by (E)-4-hydroxy-3-methylbut-2-enyl-diphosphate synthase: ispG (LGT41_0012390). Alternatively: 1-Hydroxy-2-methyl-2-butenyl 4-diphosphate + H2O + Oxidized flavodoxin <=> 2-C-Methyl-D-erythritol 2,4-cyclodiphosphate + Reduced flavodoxin (R10859, EC 1.17.7.3). Catalysed by (E)-4-hydroxy-3-methylbut-2-enyl-diphosphate synthase: ispG.
7) 1-Hydroxy-2-methyl-2-butenyl 4-diphosphate => Isopentenyl diphosphate. 1-Hydroxy-2-methyl-2-butenyl 4-diphosphate + 2 Reduced ferredoxin + 2 H+ <=> Isopentenyl diphosphate + 2 Oxidized ferredoxin + H2O (R05884, EC 1.17.7.4). Catalysed by 4-hydroxy-3-methylbut-2-en-1-yl diphosphate reductase: ispH (LGT41_0000560).
8) Isopentenyl diphosphate <=> Dimethylallyl diphosphate. Reaction R01123. No gene is listed for this step.

C10-C20 isoprenoid biosynthesis, bacteria (module M00364, partly present)
1) Dimethylallyl diphosphate + Isopentenyl diphosphate => Geranyl diphosphate. Dimethylallyl diphosphate + Isopentenyl diphosphate <=> Diphosphate + Geranyl diphosphate (R01658, EC 2.5.1.1). Catalysed by farnesyl diphosphate synthase: LGT41_0003905.
2) Geranyl diphosphate + Isopentenyl diphosphate => trans,trans-Farnesyl diphosphate. Geranyl diphosphate + Isopentenyl diphosphate <=> Diphosphate + trans,trans-Farnesyl diphosphate (R02003, EC 2.5.1.10). Catalysed by farnesyl diphosphate synthase: LGT41_0003905.
3) trans,trans-Farnesyl diphosphate + Isopentenyl diphosphate => Geranylgeranyl diphosphate. Reaction R02061. No gene is listed for this step.

Further reactions
* Acetyl-CoA <=> Acetoacetyl-CoA. 2 Acetyl-CoA <=> CoA + Acetoacetyl-CoA (R00238, EC 2.3.1.9). Catalysed by acetyl-CoA C-acetyltransferase: LGT41_0000705, LGT41_0000950, LGT41_0008615, LGT41_0013545.
* 1-Hydroxy-2-methyl-2-butenyl 4-diphosphate => Dimethylallyl diphosphate. Dimethylallyl diphosphate + 2 Oxidized ferredoxin + H2O <=> 1-Hydroxy-2-methyl-2-butenyl 4-diphosphate + 2 Reduced ferredoxin + 2 H+ (R08210, EC 1.17.7.4). Catalysed by 4-hydroxy-3-methylbut-2-en-1-yl diphosphate reductase: ispH.
* trans,trans-Farnesyl diphosphate => di-trans,poly-cis-Undecaprenyl diphosphate. trans,trans-Farnesyl diphosphate + 8 Isopentenyl diphosphate <=> di-trans,poly-cis-Undecaprenyl diphosphate + 8 Diphosphate (R06447, EC 2.5.1.31). Catalysed by undecaprenyl diphosphate synthase: uppS (LGT41_0013050).
* trans,trans-Farnesyl diphosphate => all-trans-Octaprenyl diphosphate. trans,trans-Farnesyl diphosphate + 5 Isopentenyl diphosphate <=> all-trans-Octaprenyl diphosphate + 5 Diphosphate (R09248, EC 2.5.1.90). Catalysed by octaprenyl-diphosphate synthase: LGT41_0000745.

Compounds on the reference map, across all species
Pyruvate; Acetyl-CoA; D-Glyceraldehyde 3-phosphate; Isopentenyl diphosphate; Dimethylallyl diphosphate; Acetoacetyl-CoA; Geranyl diphosphate; Geranylgeranyl diphosphate; (S)-3-Hydroxy-3-methylglutaryl-CoA; (R)-Mevalonate; trans,trans-Farnesyl diphosphate; (R)-5-Phosphomevalonate; (2E,6E)-Farnesol; (R)-5-Diphosphomevalonate; all-trans-Hexaprenyl diphosphate; cis-1,4-Polyisoprene; 2-trans,6-trans-Farnesal; all-trans-Nonaprenyl diphosphate; all-trans-Octaprenyl diphosphate; all-trans-Heptaprenyl diphosphate; Protein C-terminal S-farnesyl-L-cysteine; di-trans,poly-cis-Undecaprenyl diphosphate; Protein C-terminal S-farnesyl-L-cysteine methyl ester; Phytyl diphosphate; ditrans,polycis-Polyprenyl diphosphate; Polyprenol; 2-C-Methyl-D-erythritol 4-phosphate; 4-(Cytidine 5'-diphospho)-2-C-methyl-D-erythritol; 2-Phospho-4-(cytidine 5'-diphospho)-2-C-methyl-D-erythritol; 1-Deoxy-D-xylulose 5-phosphate; 2-C-Methyl-D-erythritol 2,4-cyclodiphosphate; 1-Hydroxy-2-methyl-2-butenyl 4-diphosphate; Isoprene; 2-cis,6-trans-Farnesyl diphosphate; all-trans-Decaprenyl diphosphate; trans,octacis-Decaprenyl diphosphate; Farnesylcysteine; 2-cis,6-cis-Farnesyl diphosphate; tritrans,heptacis-Undecaprenyl diphosphate; trans,polycis-Polyprenyl diphosphate; S-Farnesyl protein; trans,trans-Farnesyl phosphate; Isopentenyl phosphate; (R)-Mevalonate 3-phosphate; (R)-Mevalonate 3,5-bisphosphate; trans-Anhydromevalonate 5-phosphate

Related pathways
* Glycolysis / Gluconeogenesis; Ubiquinone and other terpenoid-quinone biosynthesis; Cysteine and methionine metabolism
